A KEGG organism pathway
Organism: Aequorivita sublithincola (Prokaryotes > Bacteria > Bacteroidota > Aequorivita)
The steps and any description are KEGG's general ones. This genome's genes are matched to them by orthology.

Reaction sequence 1:
Step 1: D-Glucose 1-phosphate => dTDP-glucose. dTTP + D-Glucose 1-phosphate <=> Diphosphate + dTDP-glucose (R02328, EC 2.7.7.24). Catalysed by glucose-1-phosphate thymidylyltransferase: Aeqsu_0980, Aeqsu_2925, Aeqsu_2930.
Step 2: dTDP-glucose => dTDP-4-oxo-6-deoxy-D-glucose. dTDP-glucose <=> dTDP-4-oxo-6-deoxy-D-glucose + H2O (R06513, EC 4.2.1.46). Catalysed by dTDP-glucose 4,6-dehydratase: Aeqsu_1194, Aeqsu_2928, Aeqsu_2933.
Step 3: dTDP-4-oxo-6-deoxy-D-glucose <=> dTDP-4-dehydro-beta-L-rhamnose (R06514, EC 5.1.3.13). Catalysed by dTDP-4-dehydrorhamnose 3,5-epimerase: Aeqsu_2927, Aeqsu_2932.
Step 4: dTDP-4-dehydro-beta-L-rhamnose => dTDP-L-rhamnose. dTDP-L-rhamnose + NADP+ <=> dTDP-4-dehydro-beta-L-rhamnose + NADPH + H+ (R02777, EC 1.1.1.133). Catalysed by dTDP-4-dehydrorhamnose reductase: Aeqsu_2926, Aeqsu_2931.

Further reactions:
* D-Glucose 1-phosphate <=> D-Glucose 6-phosphate (R08639, EC 5.4.2.2). Catalysed by phosphoglucomutase: Aeqsu_2435.

Compounds on the reference map, across all species:
D-Glucose; D-Glucose 6-phosphate; D-Glucose 1-phosphate; myo-Inositol; Streptomycin; dTDP-4-dehydro-beta-L-rhamnose; 2,4,6/3,5-Pentahydroxycyclohexanone; dTDP-glucose; Streptidine 6-phosphate; Streptomycin 6-phosphate; 1-Amino-1-deoxy-scyllo-inositol; Dihydrostreptomycin 6-phosphate; 1-Amino-1-deoxy-scyllo-inositol 4-phosphate; 1-Guanidino-1-deoxy-scyllo-inositol 4-phosphate; 1D-1-Guanidino-3-amino-1,3-dideoxy-scyllo-inositol; dTDP-L-rhamnose; dTDP-L-dihydrostreptose; 1D-myo-Inositol 3-phosphate; 1-Guanidino-1-deoxy-scyllo-inositol; 1D-1-Guanidino-1-deoxy-3-dehydro-scyllo-inositol; O-(1->4)-alpha-L-Dihydrostreptosyl-streptidine 6-phosphate; NDP-N-methyl-L-glucosamine; N1-Amidinostreptamine 6-phosphate; dTDP-4-oxo-6-deoxy-D-glucose

This pathway is Streptomycin biosynthesis - Aequorivita sublithincola.
KEGG pathway asl00521
Class: Metabolism > Biosynthesis of other secondary metabolites

Streptomycin is an aminocyclitol-aminoglycoside antibiotic produced by Streptomyces griseus. Streptomycin consists of aminocyclitol (streptidine), 6-deoxyhexose (streptose), and N-methyl-L-glucosamine moieties, which are formed by independent biosynthetic pathways. All of the moieties are derived from D-glucose. The streptidine moiety is synthesized via myo-inositol, which is then oxidized at C-1 and transaminated to give scyllo-inosamine. After phosphorylation, the compound is transamidinated by arginine. The same procedure is repeated at the C-3 position. The streptose moiety is made from D-glucose via a dTDP-glucose pathway. The exact biosynthetic route for the N-methyl-L-glucosamine moiety is unknown, though the biosynthetic gene cluster have been proposed.

Modules complete in this genome:
* dTDP-L-Rha biosynthesis, Glc-1P => dTDP-L-Rha (M00793)

Drugs:
* Streptomycin (INN)

Related pathways:
* Polyketide sugar unit biosynthesis
